Purine biosynthesis in Miltoncostaea marina SCSIO 60955

Genome GCF_018141525.1 (Actinomycetota); 16 of 20 orthologous groups present.

- PurF, Glutamine phosphoribosylpyrophosphate amidotransferase (COG0034; EC 2.4.2.14): ITJ85_RS15970 (WP_217914099.1, 476 aa)
- PurD, Phosphoribosylamine-glycine ligase (COG0151; EC 6.3.4.13): ITJ85_RS15940 (WP_246496283.1, 426 aa)
- PurN, Folate-dependent phosphoribosylglycinamide formyltransferase (COG0299; EC 2.1.2.2): ITJ85_RS15980 (WP_217914101.1, 212 aa)
- PurL1, Phosphoribosylformylglycinamidine (FGAM) synthase, synthetase domain (COG0046; EC 6.3.5.3): ITJ85_RS15965 (WP_217914098.1, 726 aa)
- PurL2, Phosphoribosylformylglycinamidine (FGAM) synthase, glutamine amidotransferase domain (COG0047; EC 6.3.5.3): ITJ85_RS15960 (WP_217914097.1, 210 aa)
- PurS, Phosphoribosylformylglycinamidine (FGAM) synthase, PurS subunit (COG1828; EC 6.3.5.3): ITJ85_RS15955 (WP_217914096.1, 78 aa)
- PurM, Phosphoribosylaminoimidazole (AIR) synthetase (COG0150; EC 6.3.3.1): ITJ85_RS15975 (WP_217914100.1, 323 aa)
- PurK, Phosphoribosylaminoimidazole carboxylase (NCAIR synthetase) (COG0026; EC 6.3.4.18): ITJ85_RS11670 (WP_217913278.1, 390 aa)
- PurE, Phosphoribosylcarboxyaminoimidazole (NCAIR) mutase (COG0041; EC 5.4.99.18): ITJ85_RS11675 (WP_217915958.1, 154 aa)
- PurC, Phosphoribosylaminoimidazole-succinocarboxamide (SAICAR) synthase (COG0152; EC 6.3.2.6): ITJ85_RS15950 (WP_217914095.1, 279 aa)
- PurB, Adenylosuccinate lyase (COG0015; EC 4.3.2.2): ITJ85_RS15945 (WP_217914094.1, 431 aa)
- PurH, Phosphoribosylaminoimidazolecarboxamide formyltransferase (AICAR transformylase) (COG0138; EC 2.1.2.3): ITJ85_RS15985 (WP_217914102.1, 513 aa)
- PurA, Adenylosuccinate synthase (COG0104; EC 6.3.4.4): ITJ85_RS15920 (WP_217914090.1, 427 aa)
- GuaB, IMP dehydrogenase/GMP reductase (COG0516; EC 1.1.1.205): ITJ85_RS12440 (WP_217913425.1, 385 aa), ITJ85_RS13200 (WP_217913569.1, 479 aa)
- GuaA1, GMP synthase, glutamine amidotransferase domain (COG0518; EC 6.3.5.2): ITJ85_RS12430 (WP_246496259.1, 525 aa)
- GuaA2, GMP synthase, PP-ATPase domain/subunit (COG0519; EC 6.3.5.2): ITJ85_RS12430 (WP_246496259.1, 525 aa)
Not found in this genome: PurT (COG0027), PurU (COG0788), PurP (COG1759), PurO (COG3363)
